Lipoprotein biosynthesis (signal peptide cleavage) in Mycobacterium scrofulaceum

Class: Protein modification. Proteins placed by automatic annotation (unreviewed entries).

Other members. Genes: lspA (BST44_16810, A0A1X0KEE7)
